L-leucine biosynthesis in Brachypodium distachyon

Class: Amino-acid biosynthesis. Proteins placed by automatic annotation (unreviewed entries).

Sub-pathway: L-leucine from 3-methyl-2-oxobutanoate
Step 1 of 4: 2-isopropylmalate synthase (EC 2.3.3.13). Genes: LOC100832390 (I1IUJ8)
  3-methyl-2-oxobutanoate + acetyl-CoA + H2O = (2S)-2-isopropylmalate + CoA + H(+) [RHEA:21524]
Step 3 of 4: 3-isopropylmalate dehydrogenase (EC 1.1.1.85). Genes: LOC100835182 (I1J3L6)
  (2R,3S)-3-isopropylmalate + NAD(+) = 4-methyl-2-oxopentanoate + CO2 + NADH [RHEA:32271]

Not placed at a step:
Other members. Genes: LOC100844388 (I1HWP9)
